Pathway: Virion - Herpesvirus - Mycteria americana (wood stork)
KEGG pathway mame03266
Organism: Mycteria americana (wood stork) (Eukaryotes > Animals > Birds > other Neoaves)
The steps and any description are KEGG's general ones. This genome's genes are matched to them by orthology.
Only part of this genome's gene assignments is listed here.
Class: Genetic Information Processing > Information processing in viruses

Genes
* IDE (142411238): insulysin [K01408; EC 3.4.24.56]
* TNFRSF14 (142418501): tumor necrosis factor receptor superfamily member 14 [K05152]
* NECTIN1 (142418932): poliovirus receptor-related protein 1 [K06081]
* ITGB3 (142419887): integrin beta 3 [K06493]
* IGF2R (142408498): insulin-like growth factor 2 receptor [K06564]
